A KEGG organism pathway
Organism: Evansella cellulosilytica (Prokaryotes > Bacteria > Bacilli > Evansella)
Derived from the reference map by orthology, which does not show that the pathway is active here.

[Reaction sequence 1 (genes listed for only part of it)]
Step 1: Malonyl-[acyl-carrier protein] => Malonyl-[acp] methyl ester. Reaction R09543. No gene is listed for this step.
Step 2: Malonyl-[acp] methyl ester => 3-Ketoglutaryl-[acp] methyl ester. Malonyl-[acp] methyl ester + Malonyl-[acyl-carrier protein] <=> 3-Ketoglutaryl-[acp] methyl ester + CO2 + Acyl-carrier protein (R10115, EC 2.3.1.179). Catalysed by 3-oxoacyl-[acyl-carrier-protein] synthase II: Bcell_2878, Bcell_2921.
Step 3: 3-Ketoglutaryl-[acp] methyl ester => 3-Hydroxyglutaryl-[acp] methyl ester. 3-Ketoglutaryl-[acp] methyl ester + NADPH + H+ <=> 3-Hydroxyglutaryl-[acp] methyl ester + NADP+ (R10116, EC 1.1.1.100). Catalysed by 3-oxoacyl-[acyl-carrier protein] reductase: Bcell_2535, Bcell_2436, Bcell_3239, Bcell_0944, Bcell_0969, Bcell_0663.
Step 4: 3-Hydroxyglutaryl-[acp] methyl ester => Enoylglutaryl-[acp] methyl ester. 3-Hydroxyglutaryl-[acp] methyl ester <=> Enoylglutaryl-[acp] methyl ester + H2O (R10117, EC 4.2.1.59). Catalysed by 3-hydroxyacyl-[acyl-carrier-protein] dehydratase: Bcell_4040.
Step 5: Enoylglutaryl-[acp] methyl ester => Glutaryl-[acp] methyl ester. Enoylglutaryl-[acp] methyl ester + NADPH + H+ <=> Glutaryl-[acp] methyl ester + NADP+ (R10118, EC 1.3.1.10). Catalysed by enoyl-[acyl-carrier protein] reductase I: Bcell_2889.
Step 6: Glutaryl-[acp] methyl ester => 3-Ketopimeloyl-[acp] methyl ester. Glutaryl-[acp] methyl ester + Malonyl-[acyl-carrier protein] <=> 3-Ketopimeloyl-[acp] methyl ester + CO2 + Acyl-carrier protein (R10119, EC 2.3.1.179). Catalysed by 3-oxoacyl-[acyl-carrier-protein] synthase II: Bcell_2878, Bcell_2921.
Step 7: 3-Ketopimeloyl-[acp] methyl ester => 3-Hydroxypimeloyl-[acp] methyl ester. 3-Ketopimeloyl-[acp] methyl ester + NADPH + H+ <=> 3-Hydroxypimeloyl-[acp] methyl ester + NADP+ (R10120, EC 1.1.1.100). Catalysed by 3-oxoacyl-[acyl-carrier protein] reductase: Bcell_2535, Bcell_2436, Bcell_3239, Bcell_0944, Bcell_0969, Bcell_0663.
Step 8: 3-Hydroxypimeloyl-[acp] methyl ester => Enoylpimeloyl-[acp] methyl ester. 3-Hydroxypimeloyl-[acp] methyl ester <=> Enoylpimeloyl-[acp] methyl ester + H2O (R10121, EC 4.2.1.59). Catalysed by 3-hydroxyacyl-[acyl-carrier-protein] dehydratase: Bcell_4040.
Step 9: Enoylpimeloyl-[acp] methyl ester => Pimeloyl-[acyl-carrier protein] methyl ester. Enoylpimeloyl-[acp] methyl ester + NADPH + H+ <=> Pimeloyl-[acyl-carrier protein] methyl ester + NADP+ (R10122, EC 1.3.1.10). Catalysed by enoyl-[acyl-carrier protein] reductase I: Bcell_2889.
Step 10: Pimeloyl-[acyl-carrier protein] methyl ester => Pimeloyl-[acyl-carrier protein]. Reaction R09725. No gene is listed for this step.

[Further reactions]
  Biotin => Biotinyl-5'-AMP. ATP + Biotin <=> Diphosphate + Biotinyl-5'-AMP (R01074, EC 6.3.4.15). Catalysed by BirA family transcriptional regulator, biotin operon repressor / biotin---[acetyl-CoA-carboxylase] ligase: Bcell_1902.
  Biotinyl-5'-AMP => Holo-[carboxylase]. Biotinyl-5'-AMP + Apo-[carboxylase] <=> AMP + Holo-[carboxylase] (R05145, EC 6.3.4.15). Catalysed by BirA family transcriptional regulator, biotin operon repressor / biotin---[acetyl-CoA-carboxylase] ligase: Bcell_1902.

This pathway is Biotin metabolism - Evansella cellulosilytica.
KEGG pathway bco00780
Class: Metabolism > Metabolism of cofactors and vitamins
